AGORA2 Parabacteroides distasonis ERR2221168: genome-scale metabolic model of Parabacteroides distasonis ERR2221168 (version 2.01)
AGORA2 reconstructs the metabolism of human-associated microbes: drafts from KBase/ModelSEED refined with the DEMETER pipeline (Heinken et al. 2023, PMID 36658342).

The model has 1292 reactions, 1187 metabolites and 693 genes. Metabolites by compartment: cytoplasm 971, extracellular 108, periplasm 108.
Reactions are grouped by the subsystem they have in other AGORA2 strains.

Subsystems (reactions, genes):
- Transport, periplasmatic: 212, 0
- Glycerophospholipid metabolism: 149, 20
- Exchange/demand reaction: 118, 107
- Fatty acid synthesis: 110, 16
- Nucleotide interconversion: 57, 34
- Cell wall biosynthesis: 40, 28
- Lipopolysaccharide biosynthesis: 30, 11
- Glycolysis/gluconeogenesis: 24, 33
- Vitamin B12 metabolism: 24, 12
- Folate metabolism: 24, 21
- Valine, leucine, and isoleucine metabolism: 23, 12
- Starch and sucrose metabolism: 23, 16
- Ubiquinone and other terpenoid-quinone biosynthesis: 20, 6
- Glycine, serine, alanine, and threonine metabolism: 20, 22
- Pentose phosphate pathway: 19, 23
- Arginine and proline metabolism: 18, 18
- Peptide metabolism: 18, 6
- Aminosugar metabolism: 16, 29
- Citric acid cycle: 16, 15
- NAD metabolism: 15, 11
- Pyruvate metabolism: 14, 23
- Methionine and cysteine metabolism: 14, 13
- Phenylalanine metabolism: 14, 11
- Fructose and mannose metabolism: 14, 23
- Vitamin B6 metabolism: 13, 8
- Histidine metabolism: 13, 11
- Terpenoid backbone biosynthesis: 13, 10
- Purine synthesis: 12, 11
- Vitamin B2 metabolism: 12, 11
- Pyrimidine synthesis: 12, 22
- Respiration: 11, 5
- Pyrimidine catabolism: 11, 7
- Purine catabolism: 10, 9
- CoA synthesis: 10, 9
- Alanine and aspartate metabolism: 9, 15
- Pentose and glucuronate interconversions: 8, 8
- Urea cycle: 8, 4
- Thiamine metabolism: 8, 5
- Tryptophan metabolism: 8, 7
- Glutamate metabolism: 8, 14
- Lysine metabolism: 7, 4
- Plant polysaccharide degradation: 7, 3
- Tyrosine metabolism: 6, 9
- Propanoate metabolism: 6, 13
- Glyoxylate and dicarboxylate metabolism: 6, 8
- Inositol phosphate metabolism: 5, 10
- Biotin metabolism: 5, 9
- Galactose metabolism: 5, 14
- Cholesterol metabolism: 4, 3
- Heme synthesis: 4, 0
- Drug metabolism: 4, 0
- Unassigned: 4, 7
- Fatty acid oxidation: 3, 10
- ROS detoxification: 3, 9
- Glutathione metabolism: 2, 6
- Nucleotide sugar metabolism: 2, 5
- tRNA Charging: 2, 1
- Nucleotide salvage pathway: 2, 1
- Oxidative phosphorylation: 2, 0
- Others: 2, 2
- Sulfur metabolism: 2, 3
- Aminobenzoate degradation: 1, 4
- Butanoate metabolism: 1, 3
- Phosphonate and phosphinate metabolism: 1, 1
- Beta-alanine metabolism: 1, 1
- Benzoate degradation: 1, 2
- Tetrahydrobiopterin metabolism: 1, 1
- Miscellaneous: 1, 1
- Squalene and cholesterol synthesis: 1, 1
- Aminophosphonate metabolism: 1, 1
- Lipoate metabolism: 1, 1
- Reactions with no subsystem: 1, 0